2-deoxy-D-ribose 1-phosphate degradation in Pseudomonas orientalis

Class: Carbohydrate degradation. Proteins placed by automatic annotation (unreviewed entries).

Sub-pathway: D-glyceraldehyde 3-phosphate and acetaldehyde from 2-deoxy-alpha-D-ribose 1-phosphate
Step 2 of 2: deoxyribose-phosphate aldolase (EC 4.1.2.4). Genes: deoC (SAMN04490197_0813, A0A1H2E8Q2)
  2-deoxy-D-ribose 5-phosphate = D-glyceraldehyde 3-phosphate + acetaldehyde [RHEA:12821]
